Csnk2a2
Organism: Mus musculus (translated from human by orthology)
Modification: phosphorylation
Evidence: text mining, prediction, high-throughput screens or automatic expansion of pathway diagrams; not curated as such by hand; the effect may be indirect
Protein name: Casein kinase II subunit alpha'

Proteins and sites reported downstream:
Acaca: Ser25 [KEA; PMID 17570479]
Add1: Ser408 [KEA; PMID 17570479]; Ser586 [KEA; PMID 17570479]
Akap8: Ser325 [KEA; PMID 17570479]
Akt1s1: Ser203 [KEA; PMID 17570479]; Ser204 [KEA; PMID 17570479]
Ap3b2: Ser272 [KEA; PMID 17570479]
Aplp2: Thr680 [KEA; PMID 17570479]
Arhgap35: Ser1134 [KEA; PMID 17570479]
Arhgef7: Ser673 [KEA; PMID 17570479]
Asgr2: Ser13 [KEA; PMID 17570479]
Baz1b: Ser706 [KEA; PMID 17570479]; Ser709 [KEA; PMID 17570479]
Bckdha: Ser340 [KEA; PMID 17570479]
Bmi1: Ser110 [RLIMS-P; PMID 28270146]
Caap1: Ser307 [KEA; PMID 17570479]
Camkk1: Ser82 [PhosphoNetworks]
Cbx3: Ser95 [KEA; PMID 17570479]
Ccnf: Ser704 [REACH; PMID 30257202]
Chd1: Ser214 [KEA; PMID 17570479]; Ser215 [KEA; PMID 17570479]
Chga: Ser350 [KEA; PMID 17570479]
Ctr9: Thr925 [KEA; PMID 17570479]; Ser943 [KEA; PMID 17570479]; Ser1041 [KEA; PMID 17570479]; Ser1057 [KEA; PMID 17570479]; Ser1138 [KEA; PMID 17570479]; Ser1147 [KEA; PMID 17570479]; Ser1156 [KEA; PMID 17570479]
Ddx46: Ser804 [KEA; PMID 17570479]
Dhx16: Ser103 [KEA; PMID 17570479]
Dido1: Ser806 [KEA; PMID 17570479]
Dpp3: Thr425 [KEA; PMID 17570479]
Egr2: Ser266 [KEA; PMID 17570479]
Eif2s2: Ser2 [KEA; PMID 17570479]
Eif3c: Ser39 [KEA; PMID 17570479]; Ser166 [KEA; PMID 17570479]
Eif4b: Ser597 [KEA; PMID 17570479]
Eps15: Ser561 [KEA; PMID 17570479]
Ercc5: Ser355 [KEA; PMID 17570479]; Ser356 [KEA; PMID 17570479]; Ser357 [KEA; PMID 17570479]; Ser572 [KEA; PMID 17570479]
Gys1: Ser657 [KEA; PMID 17570479]
Hdgf: Ser132 [KEA; PMID 17570479]; Ser133 [KEA; PMID 17570479]
Hdlbp: Ser31 [KEA; PMID 17570479]
Hnrnpk: Ser353 [PhosphoNetworks]
Lig1: Thr193 [PhosphoNetworks]; Ser911 [PhosphoNetworks]
Lmo7: Ser813 [KEA; PMID 17570479]
Ltb4r: Thr308 [KEA; PMID 17570479]
Map4k4: Ser799 [KEA; PMID 17570479]
Mapk3: Thr203 [KEA; PMID 17570479]
Mcm2: Thr106 [KEA; PMID 17570479]; Ser139 [KEA; PMID 17570479]
Mcrs1: Ser282 [KEA; PMID 17570479]
Mdn1: Thr4888 [KEA; PMID 17570479]
Mfap1a: Ser116 [KEA; PMID 17570479]; Ser132 [KEA; PMID 17570479]; Ser133 [KEA; PMID 17570479]
Mre11: Ser686 [KEA; PMID 17570479]
Msh6: Ser252 [KEA; PMID 17570479]; Ser256 [KEA; PMID 17570479]
Naca: Thr161 [KEA; PMID 17570479]; Ser2138 [KEA; PMID 17570479]
Ncor1: Ser2449 [RLIMS-P; PMID 22675025]
Nefl: Ser473 [KEA; PMID 17570479]
Nfatc4: Ser289 [PhosphoNetworks]
Nmi: Ser16 [PhosphoNetworks]
Nop56: Ser513 [KEA; PMID 17570479]
Osbp: Ser188 [KEA; PMID 17570479]
Paxbp1: Ser559 [KEA; PMID 17570479]; Ser560 [KEA; PMID 17570479]
Phldb2: Ser486 [KEA; PMID 17570479]; Ser490 [KEA; PMID 17570479]
Ppig: Ser255 [KEA; PMID 17570479]; Ser257 [KEA; PMID 17570479]
Rbm10: Ser736 [KEA; PMID 17570479]; Ser737 [KEA; PMID 17570479]; Ser738 [KEA; PMID 17570479]
Rere: Ser656 [KEA; PMID 17570479]
Rfc1: Ser107 [KEA; PMID 17570479]
Rnf113a2: Ser253 [KEA; PMID 17570479]
Rplp0: Ser304 [KEA; PMID 17570479]
Rplp1: Ser101 [KEA; PMID 17570479]; Ser104 [KEA; PMID 17570479]
Rplp2: Ser105 [KEA; PMID 17570479]
Rps10: Ser146 [KEA; PMID 17570479]
Rrp12: Ser1081 [KEA; PMID 17570479]
Rtn4: Ser837 [KEA; PMID 17570479]
Sart1: Ser602 [KEA; PMID 17570479]
Sin3a: Ser833 [KEA; PMID 17570479]
Slc39a7: Ser277 [KEA; PMID 17570479]
Stk4: Ser320 [KEA; PMID 17570479]
Taf2: Ser1103 [KEA; PMID 17570479]
Tbk1: Ser172 [KEA; PMID 17570479]
Tfip11: Ser211 [KEA; PMID 17570479]
Thra: Ser12 [KEA; PMID 17570479]
Tmx1: Ser245 [KEA; PMID 17570479]
Tomm70: Ser94 [REACH; PMID 33592173]
Tubb3: Ser444 [RLIMS-P; PMID 26586574]
Xpc: Ser875 [KEA; PMID 17570479]
Xrcc4: Ser319 [KEA; PMID 17570479]
Zfx: Ser269 [KEA; PMID 17570479]
Zhx1: Thr36 [PhosphoNetworks]; Ser47 [PhosphoNetworks]; Ser48 [PhosphoNetworks]; Ser639 [PhosphoNetworks]; Ser640 [PhosphoNetworks]
Zranb2: Ser120 [PhosphoNetworks]; Ser153 [PhosphoNetworks]; Ser188 [KEA, PhosphoNetworks; PMID 17570479]